L-arginine biosynthesis in Colletotrichum graminicola M1.001

Class: Amino-acid biosynthesis. Proteins placed by automatic annotation (unreviewed entries).

Sub-pathway: L-arginine from L-ornithine and carbamoyl phosphate
Step 3 of 3: argininosuccinate lyase (EC 4.3.2.1). Genes: GLRG_02021 (E3Q912)
  2-(N(omega)-L-arginino)succinate = fumarate + L-arginine [RHEA:24020]

Sub-pathway: N(2)-acetyl-L-ornithine from L-glutamate
Step 1 of 4: amino-acid N-acetyltransferase (EC 2.3.1.1). Genes: GLRG_02713 (E3Q9N1)
  L-glutamate + acetyl-CoA = N-acetyl-L-glutamate + CoA + H(+) [RHEA:24292]
Step 1 of 4: amino-acid N-acetyltransferase (EC 2.3.1.1); glutamate N-acetyltransferase (EC 2.3.1.35). Genes: GLRG_03074 (E3QAP2)
  L-glutamate + acetyl-CoA = N-acetyl-L-glutamate + CoA + H(+) [RHEA:24292]
  N(2)-acetyl-L-ornithine + L-glutamate = N-acetyl-L-glutamate + L-ornithine [RHEA:15349]

Not placed at a step:
Other members. Genes: GLRG_07252 (E3QMM0), GLRG_08229 (E3QQE7), GLRG_09931 (E3QV99), GLRG_10136 (E3QVV4)
